16S rRNA modification in Pseudobdellovibrio exovorus JSS

Genome GCF_000348725.1 (Bdellovibrionota); 11 of 16 orthologous groups present.

- RsmA, 16S rRNA A1518 and A1519 N6-dimethyltransferase RsmA/KsgA/DIM1 (COG0030; EC 2.1.1.182): A11Q_RS10405 (WP_015470771.1, 268 aa)
- RsmB, 16S rRNA C967 or C1407 C5-methylase, RsmB/RsmF family (COG0144; EC 2.1.1.176): A11Q_RS04100 (WP_015469522.1, 309 aa), A11Q_RS04285 (WP_015469560.1, 401 aa), A11Q_RS05975 (WP_015469894.1, 398 aa)
- RsmD, 16S rRNA G966 N2-methylase RsmD (COG0742; EC 2.1.1.171): A11Q_RS10460 (WP_015470782.1, 185 aa)
- RsmE, 16S rRNA U1498 N3-methylase RsmE (COG1385; EC 2.1.1.193): A11Q_RS10350 (WP_015470760.1, 257 aa)
- RsmG, 16S rRNA G527 N7-methylase RsmG (COG0357; EC 2.1.1.170): A11Q_RS07490 (WP_015470198.1, 266 aa), A11Q_RS13165 (WP_015471322.1, 225 aa)
- RmsH, 16S rRNA C1402 N4-methylase RsmH (COG0275; EC 2.1.1.199): A11Q_RS10240 (WP_015470738.1, 313 aa)
- RsmI, 16S rRNA C1402 (ribose-2'-O) methylase RsmI (COG0313; EC 2.1.1.198): A11Q_RS09875 (WP_015470665.1, 219 aa)
- RimM, 16S rRNA maturation factor RimM (COG0806): A11Q_RS06310 (WP_015469962.1, 178 aa)
- RsuA, 16S rRNA U516 or 23S rRNA U2605 pseudouridylate synthase RsuA (COG1187; EC 5.4.99.19): A11Q_RS06750 (WP_015470048.1, 254 aa), A11Q_RS10320 (WP_015470754.1, 299 aa)
- YbeY, 16S rRNA maturation RNase YbeY (COG0319): A11Q_RS04545 (WP_015469611.1, 158 aa)
- RlmE, 16S rRNA U1369 methylase RlmE/FtsJ (COG0293): A11Q_RS07865 (WP_015470273.1, 204 aa)
Not found in this genome: RsmC (COG2813), IMP4 (COG2136), Nop10 (COG2260), Tsr3 (COG2042), GAR1 (COG3277)
